L-tryptophan biosynthesis in Venustampulla echinocandica

Class: Amino-acid biosynthesis. Proteins placed by automatic annotation (unreviewed entries).

Sub-pathway: L-tryptophan from chorismate
Step 4 of 5: indole-3-glycerol-phosphate synthase (EC 4.1.1.48); phosphoribosylanthranilate isomerase (EC 5.3.1.24); anthranilate synthase (EC 4.1.3.27). Genes: BP5553_01210 (A0A370U0D1)
  1-(2-carboxyphenylamino)-1-deoxy-D-ribulose 5-phosphate + H(+) = (1S,2R)-1-C-(indol-3-yl)glycerol 3-phosphate + CO2 + H2O [RHEA:23476]
  N-(5-phospho-beta-D-ribosyl)anthranilate = 1-(2-carboxyphenylamino)-1-deoxy-D-ribulose 5-phosphate [RHEA:21540]
  chorismate + L-glutamine = anthranilate + pyruvate + L-glutamate + H(+) [RHEA:21732]
Step 5 of 5: tryptophan synthase (EC 4.2.1.20). Genes: BP5553_00196 (A0A370TXG2)
  (1S,2R)-1-C-(indol-3-yl)glycerol 3-phosphate + L-serine = D-glyceraldehyde 3-phosphate + L-tryptophan + H2O [RHEA:10532]

Not placed at a step:
Other members. Genes: BP5553_03357 (A0A370TU10)
